Aromatic Compound degradation in Rhodococcus zopfii NBRC 100606 JCM 9919
Subsystem of EMBL GEMs Rhodococcus zopfii NBRC 100606 JCM 9919, a genome-scale metabolic model of Rhodococcus zopfii NBRC 100606 JCM 9919. It holds 10 reactions and 8 genes.
The model file names no subsystems; reactions are grouped by the subsystem or pathway that their identifiers have in BiGG, VMH, KEGG or MetaCyc, so a group may be only a fragment of its pathway.

1. Benzyl alcohol dehydrogenase, EC 1.1.1.90
   NAD+ + Benzyl alcohol <-> H+ + NADH + Benzaldehyde  (cytosol)
   Genes: WP_072813527.1

2. Benzaldehyde dehydrogenase, EC 1.2.1.29
   H2O + NAD+ + Benzaldehyde -> 2 H+ + NADH + Benzoate  (cytosol)

3. Benzylsuccinyl-CoA dehydrogenase
   FADH2 + E-Phenylitaconyl-CoA -> FAD + Benzylsuccinyl-CoA  (cytosol)
   Genes: WP_072814146.1

4. Benzylsuccinate CoA-transferase, EC 2.8.3.15
   Succinyl-CoA + Benzylsuccinate <-> Succinate + Benzylsuccinyl-CoA  (cytosol)
   Genes: WP_072812139.1 and WP_072812141.1

5. Succinyl:4-hydroxybenzoate CoA transferase
   4-Hydroxybenzoate + Succinyl-CoA <-> Succinate + 4 hydroxybenoyl CoA  (cytosol)

6. 4-hydroxybenzoylCoA reducatse
   6 H+ + 4 hydroxybenoyl CoA + Ferredoxin (reduced form 4:2) -> H2O + Benzoyl-CoA + Ferredoxin (oxidized form 4:2)  (cytosol)
   Genes: WP_072811432.1 and WP_072811433.1 and WP_072811435.1

7. Benzoylsuccinyl-CoA thiolase
   CoA + 4 H+ + O-Succinylbenzoyl-CoA <-> Succinyl-CoA + Benzoyl-CoA  (cytosol)

8. Benzylsuccinate synthase, EC 4.1.99.11
   Fumarate + Toluene <-> Benzylsuccinate  (cytosol)

9. Phenylitaconyl-CoA hydratase, EC 4.2.1.-
   H2O + E-Phenylitaconyl-CoA <-> (Hydroxymethylphenyl)succinyl-CoA  (cytosol)
   Genes: WP_083583927.1

10. 2-[hydroxy(phenyl)methyl]-succinyl-CoA dehydrogenase
   NAD+ + (Hydroxymethylphenyl)succinyl-CoA <-> H+ + NADH + O-Succinylbenzoyl-CoA  (cytosol)